Propanoate metabolism in unclassified Sutterellaceae (metagenomic species pangenome msp_0724)
Subsystem of Gut microbiome atlas model msp_0724, a genome-scale metabolic model of unclassified Sutterellaceae (metagenomic species pangenome msp_0724). It holds 5 reactions.
The model file names no subsystems; reactions are grouped by the subsystem or pathway that their identifiers have in BiGG, VMH, KEGG or MetaCyc, so a group may be only a fragment of its pathway.

reaction | equation | compartment | EC | gene rule | PMID
rxn00675: Propinol adenylate:CoA ligase (AMP-forming) | CoA + Propionyladenylate => AMP + Propionyl-CoA | cytosol | 6.2.1.1, 6.2.1.17 | - | -
rxn14178: 2-oxobutanoate:ferredoxin 2-oxidoreductase (CoA-propanoylating) | CoA + 2-Oxobutyrate + 2 Oxidizedferredoxin <=> CO2 + 2 H+ + Propionyl-CoA + 2 Reducedferredoxin | cytosol | 1.2.7.1, 1.2.7.2 | - | -
rxn00986: Propanoate:CoA ligase (AMP-forming) | PPi + Propionyladenylate => ATP + H+ + Propionate | cytosol | 6.2.1.1, 6.2.1.17 | - | -
rxn00990: Acetoacetyl-CoA:acetate CoA-transferase | Acetate + Acetoacetyl-CoA <=> Acetyl-CoA + Acetoacetate | cytosol | 2.8.3.8 | - | -
rxn03060: 2-Hydroxybutane-1,2,3-tricarboxylate hydro-lyase | 2-Methylcitrate <=> H2O + cis-2-Methylaconitate | cytosol | 4.2.1.79 | - | -